A KEGG organism pathway
Organism: Pseudomonas gorinensis (Prokaryotes > Bacteria > other Gammaproteobacteria > Pseudomonas)
The steps and any description are KEGG's general ones. This genome's genes are matched to them by orthology.

Reactions
* Malonyl-CoA + Acyl-carrier protein => Malonyl-[acyl-carrier protein]. Malonyl-CoA + Acyl-carrier protein <=> CoA + Malonyl-[acyl-carrier protein] (R01626, EC 2.3.1.39). Catalysed by [acyl-carrier-protein] S-malonyltransferase: U771_24470.
* Apo-[acyl-carrier protein] => Acyl-carrier protein. CoA + Apo-[acyl-carrier protein] <=> Adenosine 3',5'-bisphosphate + Acyl-carrier protein (R01625, EC 2.7.8.7). Catalysed by enterobactin synthetase component D / holo-[acyl-carrier protein] synthase: U771_24560.

Compounds on the reference map, across all species
Acetyl-CoA; D-Glucose; Malonyl-CoA; Acyl-carrier protein; alpha,alpha-Trehalose; Malonyl-[acyl-carrier protein]; Long-chain acyl-CoA; Apo-[acyl-carrier protein]; Long-chain acyl-[acyl-carrier protein]; Very-long-chain acyl-CoA; Glucose monomycolate; Very-long-chain alpha-carboxyacyl-CoA; Long-chain 3-oxoacyl-[acyl-carrier protein]; Long-chain (3R)-3-hydroxyacyl-[acyl-carrier protein]; Long-chain trans-2-enoyl-[acyl-carrier protein]; Very-long-chain acyl-[acyl-carrier protein]; Very-long-chain 3-oxoacyl-[acyl-carrier protein]; Very-long-chain (3R)-3-hydroxyacyl-[acyl-carrier protein]; Very-long-chain trans-2-enoyl-[acyl-carrier protein]; Ultra-long-chain mono-unsaturated acyl-[acyl-carrier protein]; Ultra-long-chain mono-unsaturated 3-oxo-fatty acyl-[acyl-carrier protein]; Ultra-long-chain mono-unsaturated (3R)-3-hydroxyacyl-[acyl-carrier protein]; Ultra-long-chain mono-unsaturated trans-2-enoyl-[acyl-carrier protein]; Ultra-long-chain di-unsaturated acyl-[acyl-carrier protein]; Ultra-long-chain di-unsaturated 3-oxo-fatty acyl-[acyl-carrier protein]; Ultra-long-chain di-unsaturated (3R)-3-hydroxyacyl-[acyl-carrier protein]; Ultra-long-chain di-unsaturated trans-2-enoyl-[acyl-carrier protein]; Meromycolic acid; Meromycoloyl-[acp Pks13]; Trehalose mycolic-beta-ketoester; Trehalose monomycolate; Trehalose dimycolate; Mycolic acid; mAGP

This pathway is Mycolic acid biosynthesis - Pseudomonas gorinensis.
KEGG pathway psk00074
Class: Metabolism > Lipid metabolism

Mycolic acids are alpha-alkyl, beta-hydroxy long-chain fatty acids, which are essential components of the cell walls of mycobacteria and related bacteria such as Nocardia and Rhodococcus. The structures of mycolic acids are composed of a meromycolic chain and an alpha-branch. Functional groups and carbon chain lengths vary depending on the genus, species and strain levels of bacteria. Corynebacteria also synthesize mycolic acids, called corynomycolic acids, which are shorter and less modified than mycobacterial mycolic acids. In mycobacteria, the biosynthetic pathway starts with de novo synthesis and elongation of fatty acids by FAS I and FAS II, respectively. FAS II products undergo further elongation, desaturation and modification to produce meromycolic acids, while carboxylation of very-long-chain acyl-CoA further elongated by FAS I yields carboxyacyl-CoA (alpha-branch). Mycolic beta-ketoester formed by condensation of the activated meromycolic chain and the carboxylated acyl chain, upon reduction, leads to the mature mycolate, TMM (trehalose monomycolate). Mycolyltransferase (Ag85) then catalyzes the transfer of a mycolate from TMM to the cell wall arabinogalactan and to other TMMs to form mAGP and TDM (trehalose dimycolate), respectively.

Related pathways
* Fatty acid biosynthesis; Starch and sucrose metabolism
